Propanoate degradation in Streptomyces swartbergensis

Class: Organic acid metabolism. Proteins placed by automatic annotation (unreviewed entries).

Member: aconitate hydratase (EC 4.2.1.3). Genes: acnA (CA983_20935, A0A243S1D7)
  citrate = D-threo-isocitrate [RHEA:10336]
Member: 3-isopropylmalate dehydratase (EC 4.2.1.33). Genes: leuC (CA983_22800, A0A243S0F4)
  (2R,3S)-3-isopropylmalate = (2S)-2-isopropylmalate [RHEA:32287]
